A KEGG organism pathway
Organism: Phytobacter ursingii (Prokaryotes > Bacteria > Enterobacteria > Phytobacter)
Derived from the reference map by orthology, which does not show that the pathway is active here.

## Reaction sequence 1
(1) 5-Phospho-alpha-D-ribose 1-diphosphate + L-Glutamine => 5-Phosphoribosylamine. 5-Phosphoribosylamine + Diphosphate + L-Glutamate <=> L-Glutamine + 5-Phospho-alpha-D-ribose 1-diphosphate + H2O (R01072, EC 2.4.2.14). Catalysed by amidophosphoribosyltransferase: AB182_06795.
(2) 5-Phosphoribosylamine => 5'-Phosphoribosylglycinamide. ATP + 5-Phosphoribosylamine + Glycine <=> ADP + Orthophosphate + 5'-Phosphoribosylglycinamide (R04144, EC 6.3.4.13). Catalysed by phosphoribosylamine---glycine ligase: AB182_23710.
(3) 5'-Phosphoribosylglycinamide => 5'-Phosphoribosyl-N-formylglycinamide. 10-Formyltetrahydrofolate + 5'-Phosphoribosylglycinamide <=> Tetrahydrofolate + 5'-Phosphoribosyl-N-formylglycinamide (R04325, EC 2.1.2.2). Catalysed by phosphoribosylglycinamide formyltransferase 1: purN (AB182_06060). Alternatively: Formate + ATP + 5'-Phosphoribosylglycinamide <=> ADP + Orthophosphate + 5'-Phosphoribosyl-N-formylglycinamide (R06974, EC 6.3.1.21). Catalysed by phosphoribosylglycinamide formyltransferase 2: AB182_15585.
(4) 5'-Phosphoribosyl-N-formylglycinamide => 2-(Formamido)-N1-(5'-phosphoribosyl)acetamidine. ATP + 5'-Phosphoribosyl-N-formylglycinamide + L-Glutamine + H2O <=> ADP + Orthophosphate + 2-(Formamido)-N1-(5'-phosphoribosyl)acetamidine + L-Glutamate (R04463, EC 6.3.5.3). Catalysed by phosphoribosylformylglycinamidine synthase: AB182_05745.
(5) 2-(Formamido)-N1-(5'-phosphoribosyl)acetamidine => Aminoimidazole ribotide. ATP + 2-(Formamido)-N1-(5'-phosphoribosyl)acetamidine <=> ADP + Orthophosphate + Aminoimidazole ribotide (R04208, EC 6.3.3.1). Catalysed by phosphoribosylformylglycinamidine cyclo-ligase: AB182_06065.
(6) Aminoimidazole ribotide => 5-Carboxyamino-1-(5-phospho-D-ribosyl)imidazole. ATP + Aminoimidazole ribotide + HCO3- <=> ADP + Orthophosphate + 5-Carboxyamino-1-(5-phospho-D-ribosyl)imidazole (R07404, EC 6.3.4.18). Catalysed by 5-(carboxyamino)imidazole ribonucleotide synthase: AB182_19380.
(7) 5-Carboxyamino-1-(5-phospho-D-ribosyl)imidazole <=> 1-(5-Phospho-D-ribosyl)-5-amino-4-imidazolecarboxylate (R07405, EC 5.4.99.18). Catalysed by 5-(carboxyamino)imidazole ribonucleotide mutase: purE (AB182_19375).
(8) 1-(5-Phospho-D-ribosyl)-5-amino-4-imidazolecarboxylate <=> 1-(5'-Phosphoribosyl)-5-amino-4-(N-succinocarboxamide)-imidazole. ATP + 1-(5-Phospho-D-ribosyl)-5-amino-4-imidazolecarboxylate + L-Aspartate <=> ADP + Orthophosphate + 1-(5'-Phosphoribosyl)-5-amino-4-(N-succinocarboxamide)-imidazole (R04591, EC 6.3.2.6). Catalysed by phosphoribosylaminoimidazole-succinocarboxamide synthase: AB182_06180.
(9) 1-(5'-Phosphoribosyl)-5-amino-4-(N-succinocarboxamide)-imidazole <=> 1-(5'-Phosphoribosyl)-5-amino-4-imidazolecarboxamide. 1-(5'-Phosphoribosyl)-5-amino-4-(N-succinocarboxamide)-imidazole <=> Fumarate + 1-(5'-Phosphoribosyl)-5-amino-4-imidazolecarboxamide (R04559, EC 4.3.2.2). Catalysed by adenylosuccinate lyase: AB182_09745.
(10) 1-(5'-Phosphoribosyl)-5-amino-4-imidazolecarboxamide => 1-(5'-Phosphoribosyl)-5-formamido-4-imidazolecarboxamide. 10-Formyltetrahydrofolate + 1-(5'-Phosphoribosyl)-5-amino-4-imidazolecarboxamide <=> Tetrahydrofolate + 1-(5'-Phosphoribosyl)-5-formamido-4-imidazolecarboxamide (R04560, EC 2.1.2.3). Catalysed by phosphoribosylaminoimidazolecarboxamide formyltransferase / IMP cyclohydrolase: purH (AB182_23705).
(11) 1-(5'-Phosphoribosyl)-5-formamido-4-imidazolecarboxamide <=> IMP. IMP + H2O <=> 1-(5'-Phosphoribosyl)-5-formamido-4-imidazolecarboxamide (R01127, EC 3.5.4.10). Catalysed by phosphoribosylaminoimidazolecarboxamide formyltransferase / IMP cyclohydrolase: purH.

## Reaction sequence 2
(1) IMP => Xanthosine 5'-phosphate. IMP + NAD+ + H2O <=> Xanthosine 5'-phosphate + NADH + H+ (R01130, EC 1.1.1.205). Catalysed by IMP dehydrogenase: AB182_06000.
(2) Xanthosine 5'-phosphate => GMP. ATP + Xanthosine 5'-phosphate + Ammonia <=> AMP + Diphosphate + GMP (R01230, EC 6.3.5.2). Catalysed by GMP synthase (glutamine-hydrolysing): guaA (AB182_06005), AB182_14905, AB182_26765. Alternatively: ATP + Xanthosine 5'-phosphate + L-Glutamine + H2O <=> AMP + Diphosphate + GMP + L-Glutamate (R01231, EC 6.3.5.2). Catalysed by GMP synthase (glutamine-hydrolysing): guaA, AB182_14905, AB182_26765.
(3) GMP <=> GDP. ATP + GMP <=> ADP + GDP (R00332, EC 2.7.4.8). Catalysed by guanylate kinase: gmk (AB182_25880).
(4) GDP <=> GTP. ATP + GDP <=> ADP + GTP (R00330, EC 2.7.4.6). Catalysed by nucleoside-diphosphate kinase: AB182_05935.

## Reaction sequence 3
(1) IMP => N6-(1,2-Dicarboxyethyl)-AMP. GTP + IMP + L-Aspartate <=> GDP + Orthophosphate + N6-(1,2-Dicarboxyethyl)-AMP (R01135, EC 6.3.4.4). Catalysed by adenylosuccinate synthase: AB182_22865.
(2) N6-(1,2-Dicarboxyethyl)-AMP => AMP. N6-(1,2-Dicarboxyethyl)-AMP <=> Fumarate + AMP (R01083, EC 4.3.2.2). Catalysed by adenylosuccinate lyase: AB182_09745.
(3) AMP <=> ADP. ATP + AMP <=> 2 ADP (R00127, EC 2.7.4.3). Catalysed by adenylate kinase: adk (AB182_19505).
(4) ADP <=> ATP. ATP + NDP <=> ADP + Nucleoside triphosphate (R00331, EC 2.7.4.6). Catalysed by nucleoside-diphosphate kinase: AB182_05935.

## Reaction sequence 4
(1) ADP => dADP. dADP + Thioredoxin disulfide + H2O <=> Thioredoxin + ADP (R02017, EC 1.17.4.1). Catalysed by ribonucleoside-diphosphate reductase alpha chain: AB182_05075, AB182_07120; ribonucleoside-diphosphate reductase beta chain: AB182_05070, AB182_07115.
(2) dADP <=> dATP. ATP + dADP <=> ADP + dATP (R01137, EC 2.7.4.6). Catalysed by nucleoside-diphosphate kinase: AB182_05935.
(3) New starting compound: GDP => dGDP. dGDP + Thioredoxin disulfide + H2O <=> GDP + Thioredoxin (R02019, EC 1.17.4.1). Catalysed by ribonucleoside-diphosphate reductase alpha chain: AB182_05075, AB182_07120; ribonucleoside-diphosphate reductase beta chain: AB182_05070, AB182_07115.
(4) dGDP <=> dGTP. ATP + dGDP <=> ADP + dGTP (R01857, EC 2.7.4.6). Catalysed by nucleoside-diphosphate kinase: AB182_05935.
(5) New starting compound: CDP => dCDP. dCDP + Thioredoxin disulfide + H2O <=> Thioredoxin + CDP (R02024, EC 1.17.4.1). Catalysed by ribonucleoside-diphosphate reductase alpha chain: AB182_05075, AB182_07120; ribonucleoside-diphosphate reductase beta chain: AB182_05070, AB182_07115.
(6) dCDP => dCTP. ATP + dCDP <=> ADP + dCTP (R02326, EC 2.7.4.6). Catalysed by nucleoside-diphosphate kinase: AB182_05935.
(7) New starting compound: UDP => dUDP. dUDP + Thioredoxin disulfide + H2O <=> Thioredoxin + UDP (R02018, EC 1.17.4.1). Catalysed by ribonucleoside-diphosphate reductase alpha chain: AB182_05075, AB182_07120; ribonucleoside-diphosphate reductase beta chain: AB182_05070, AB182_07115.
(8) dUDP => dUTP. ATP + dUDP <=> ADP + dUTP (R02331, EC 2.7.4.6). Catalysed by nucleoside-diphosphate kinase: AB182_05935.

## Reaction sequence 5 (genes listed for only part of it)
(1) AMP => IMP. Reaction R00181. No gene is listed for this step.
(2) IMP => Inosine. IMP + H2O <=> Inosine + Orthophosphate (R01126, EC 3.1.3.5, 3.1.3.-). Catalysed by 5'-nucleotidase: AB182_17775; 5'/3'-nucleotidase: surE (AB182_04625); 5'-nucleotidase / UDP-sugar diphosphatase: ushA (AB182_19475); GMP/IMP 5'-nucleotidase: AB182_27410.
(3) From the substrate of step 1: AMP => Adenosine. AMP + H2O <=> Adenosine + Orthophosphate (R00183, EC 3.1.3.5). Catalysed by 5'-nucleotidase: AB182_17775; 5'/3'-nucleotidase: surE; 5'-nucleotidase / UDP-sugar diphosphatase: ushA.
(4) Adenosine => Inosine. Adenosine + H2O <=> Inosine + Ammonia (R01560, EC 3.5.4.4). Catalysed by adenosine deaminase: AB182_10665; purine-nucleoside/S-methyl-5'-thioadenosine phosphorylase / adenosine deaminase: AB182_05495.
(5) Inosine <=> Hypoxanthine. Inosine + Orthophosphate <=> Hypoxanthine + alpha-D-Ribose 1-phosphate (R01863, EC 2.4.2.1). Catalysed by purine-nucleoside phosphorylase: deoD (AB182_21820); purine-nucleoside/S-methyl-5'-thioadenosine phosphorylase / adenosine deaminase: AB182_05495; purine/pyrimidine-nucleoside phosphorylase: AB182_20020.
(6) Hypoxanthine => Xanthine. Reaction R01768 or R01769. No gene is listed for this step.
(7) Xanthine => Urate. Reaction R02103 or R02107. No gene is listed for this step.

## Reaction sequence 6 (genes listed for only part of it)
(1) GMP => Guanosine. GMP + H2O <=> Guanosine + Orthophosphate (R01227, EC 3.1.3.5, 3.1.3.-). Catalysed by 5'-nucleotidase: AB182_17775; 5'/3'-nucleotidase: surE; 5'-nucleotidase / UDP-sugar diphosphatase: ushA; GMP/IMP 5'-nucleotidase: AB182_27410.
(2) Guanosine <=> Guanine. Guanosine + Orthophosphate <=> Guanine + alpha-D-Ribose 1-phosphate (R02147, EC 2.4.2.1). Catalysed by purine-nucleoside phosphorylase: deoD; purine-nucleoside/S-methyl-5'-thioadenosine phosphorylase / adenosine deaminase: AB182_05495; purine/pyrimidine-nucleoside phosphorylase: AB182_20020.
(3) Guanine => Xanthine. Reaction R01676. No gene is listed for this step.
(4) Xanthine => Urate. Reaction R02103 or R02107. No gene is listed for this step.

## Further reactions
* (S)-Allantoin <=> Allantoate. (S)-Allantoin + H2O <=> Allantoate (R02425, EC 3.5.2.5). Catalysed by allantoinase: AB182_20545.
* D-Ribose 5-phosphate => 5-Phospho-alpha-D-ribose 1-diphosphate. ATP + D-Ribose 5-phosphate <=> AMP + 5-Phospho-alpha-D-ribose 1-diphosphate (R01049, EC 2.7.6.1). Catalysed by ribose-phosphate pyrophosphokinase: AB182_13550, AB182_27595.
* 1-(5'-Phosphoribosyl)-5-amino-4-imidazolecarboxamide <=> 5-Amino-4-imidazolecarboxyamide. 1-(5'-Phosphoribosyl)-5-amino-4-imidazolecarboxamide + Diphosphate <=> 5-Amino-4-imidazolecarboxyamide + 5-Phospho-alpha-D-ribose 1-diphosphate (R04378, EC 2.4.2.7). Catalysed by adenine phosphoribosyltransferase: AB182_19530.
* AMP => Adenine. AMP + H2O <=> Adenine + D-Ribose 5-phosphate (R00182, EC 3.2.2.4). Catalysed by AMP nucleosidase: AB182_08405; pyrimidine/purine-5'-nucleotide nucleosidase: AB182_04440.
* Hypoxanthine => IMP. IMP + Diphosphate <=> Hypoxanthine + 5-Phospho-alpha-D-ribose 1-diphosphate (R01132, EC 2.4.2.8). Catalysed by hypoxanthine phosphoribosyltransferase: AB182_21085.
* Adenine <=> Deoxyadenosine. Deoxyadenosine + Orthophosphate <=> Adenine + 2-Deoxy-D-ribose 1-phosphate (R02557, EC 2.4.2.1). Catalysed by purine-nucleoside phosphorylase: deoD.
* dAMP <=> dADP. ATP + dAMP <=> ADP + dADP (R01547, EC 2.7.4.3). Catalysed by adenylate kinase: adk.
* dAMP <=> Deoxyadenosine. dAMP + H2O <=> Deoxyadenosine + Orthophosphate (R02088, EC 3.1.3.5, 3.1.3.89). Catalysed by 5'-nucleotidase: AB182_17775; 5'/3'-nucleotidase: surE; 5'-deoxynucleotidase: AB182_06920; 5'-nucleotidase / UDP-sugar diphosphatase: ushA.
* Deoxyadenosine => Deoxyinosine. Deoxyadenosine + H2O <=> Deoxyinosine + Ammonia (R02556, EC 3.5.4.4). Catalysed by adenosine deaminase: AB182_10665.
* Deoxyinosine <=> Hypoxanthine. Deoxyinosine + Orthophosphate <=> Hypoxanthine + 2-Deoxy-D-ribose 1-phosphate (R02748, EC 2.4.2.1). Catalysed by purine-nucleoside phosphorylase: deoD.
* AMP <=> Adenine. AMP + Diphosphate <=> Adenine + 5-Phospho-alpha-D-ribose 1-diphosphate (R00190, EC 2.4.2.7). Catalysed by adenine phosphoribosyltransferase: AB182_19530.
* Inosine <=> IMP. ATP + Inosine <=> ADP + IMP (R01131, EC 2.7.1.73). Catalysed by inosine kinase: AB182_19490.
* Adenosine <=> Adenine. Adenosine + Orthophosphate <=> Adenine + alpha-D-Ribose 1-phosphate (R01561, EC 2.4.2.1). Catalysed by purine-nucleoside phosphorylase: deoD; purine-nucleoside/S-methyl-5'-thioadenosine phosphorylase / adenosine deaminase: AB182_05495; purine/pyrimidine-nucleoside phosphorylase: AB182_20020.
* Xanthine => Xanthosine 5'-phosphate. Xanthosine 5'-phosphate + Diphosphate <=> Xanthine + 5-Phospho-alpha-D-ribose 1-diphosphate (R02142, EC 2.4.2.22, 2.4.2.8). Catalysed by hypoxanthine phosphoribosyltransferase: AB182_21085; xanthine phosphoribosyltransferase: AB182_20470.
* Xanthosine 5'-phosphate => Xanthosine. Xanthosine 5'-phosphate + H2O <=> Xanthosine + Orthophosphate (R02719, EC 3.1.3.5). Catalysed by 5'-nucleotidase: AB182_17775; 5'/3'-nucleotidase: surE; 5'-nucleotidase / UDP-sugar diphosphatase: ushA.
* Xanthosine <=> Xanthine. Xanthosine + Orthophosphate <=> Xanthine + alpha-D-Ribose 1-phosphate (R02297, EC 2.4.2.1). Catalysed by purine-nucleoside phosphorylase: deoD; purine/pyrimidine-nucleoside phosphorylase: AB182_20020.
* (S)-Allantoin <=> (R)(-)-Allantoin (R03925, EC 5.1.99.3). Catalysed by allantoin racemase: AB182_20550.
* Allantoate => (S)-Ureidoglycine. Allantoate + H2O <=> (S)-Ureidoglycine + Ammonia + CO2 (R02423, EC 3.5.3.9). Catalysed by allantoate deiminase: AB182_20510.
* Oxalureate => Oxamate + Carbamoyl phosphate. Carbamoyl phosphate + Oxamate <=> Orthophosphate + Oxalureate (R02937, EC 2.1.3.5). Catalysed by oxamate carbamoyltransferase: AB182_20535.
* Carbamoyl phosphate => HCO3- + Ammonia. ATP + Ammonia + HCO3- <=> ADP + Carbamoyl phosphate + H2O (R00150, EC 2.7.2.2). Catalysed by carbamate kinase: AB182_26545.
* Oxamate => Oxalate + Ammonia. Oxamate + H2O <=> Oxalate + Ammonia (R11617, EC 3.5.1.126). Catalysed by oxamate amidohydrolase: AB182_20525.
* (S)-Ureidoglycine => Glycine + Oxalureate. (S)-Ureidoglycine + Glyoxylate <=> Glycine + Oxalureate (R10908, EC 2.6.1.112). Catalysed by (S)-ureidoglycine---glyoxylate transaminase: AB182_20515.
* P1,P4-Bis(5'-adenosyl)tetraphosphate => ADP. P1,P4-Bis(5'-adenosyl)tetraphosphate + H2O <=> 2 ADP (R00125, EC 3.6.1.41). Catalysed by bis(5'-nucleosyl)-tetraphosphatase (symmetrical): apaH (AB182_21480).
* ATP => AMP. ATP + H2O <=> AMP + Diphosphate (R00087, EC 3.6.1.9). Catalysed by nucleoside triphosphate diphosphatase: mazG (AB182_04515).
* ATP => 3',5'-Cyclic AMP. ATP <=> 3',5'-Cyclic AMP + Diphosphate (R00089, EC 4.6.1.1). Catalysed by adenylate cyclase, class 1: cyaA (AB182_24155).
* 3',5'-Cyclic AMP => AMP. 3',5'-Cyclic AMP + H2O <=> AMP (R00191, EC 3.1.4.53). Catalysed by 3',5'-cyclic-AMP phosphodiesterase: AB182_29215.
* ATP => dATP. ATP + Formate <=> dATP + CO2 + H2O (R11634, EC 1.1.98.6). Catalysed by ribonucleoside-triphosphate reductase (formate): AB182_22435.
* GMP => IMP. IMP + Ammonia + NADP+ <=> GMP + NADPH + H+ (R01134, EC 1.7.1.7). Catalysed by GMP reductase: AB182_21195.
* GMP <=> Guanosine. ATP + Guanosine <=> ADP + GMP (R01228, EC 2.7.1.73). Catalysed by inosine kinase: AB182_19490.
* Guanine => GMP. GMP + Diphosphate <=> Guanine + 5-Phospho-alpha-D-ribose 1-diphosphate (R01229, EC 2.4.2.22, 2.4.2.8). Catalysed by hypoxanthine phosphoribosyltransferase: AB182_21085; xanthine phosphoribosyltransferase: AB182_20470.
* dGTP => dGMP. dGTP + H2O <=> dGMP + Diphosphate (R01855, EC 3.6.1.-). Catalysed by XTP/dITP diphosphohydrolase: AB182_03565.
* dGMP <=> Deoxyguanosine. dGMP + H2O <=> Deoxyguanosine + Orthophosphate (R01968, EC 3.1.3.5, 3.1.3.89). Catalysed by 5'-nucleotidase: AB182_17775; 5'/3'-nucleotidase: surE; 5'-deoxynucleotidase: AB182_06920; 5'-nucleotidase / UDP-sugar diphosphatase: ushA.
* dGMP <=> dGDP. ATP + dGMP <=> ADP + dGDP (R02090, EC 2.7.4.8). Catalysed by guanylate kinase: gmk.
* N6-Succino-2-amino-2'-deoxyadenylate => dZMP. N6-Succino-2-amino-2'-deoxyadenylate <=> dZMP + Fumarate (R12851, EC 4.3.2.2). Catalysed by adenylosuccinate lyase: AB182_09745.
* dZMP => dZDP. dZMP + ATP <=> dZDP + ADP (R12852, EC 2.7.4.8). Catalysed by guanylate kinase: gmk.
* dZDP => dZTP. dZDP + ATP <=> dZTP + ADP (R12853, EC 2.7.4.6). Catalysed by nucleoside-diphosphate kinase: AB182_05935.
* Deoxyguanosine <=> Guanine. Deoxyguanosine + Orthophosphate <=> Guanine + 2-Deoxy-D-ribose 1-phosphate (R01969, EC 2.4.2.1). Catalysed by purine-nucleoside phosphorylase: deoD.
* dGTP => Deoxyguanosine. dGTP + H2O <=> Deoxyguanosine + Triphosphate (R01856, EC 3.1.5.1). Catalysed by dGTPase: dgt (AB182_20955).
* GTP => GMP. GTP + H2O <=> GMP + Diphosphate (R00426, EC 3.6.1.9). Catalysed by nucleoside triphosphate diphosphatase: mazG.
* GTP => Guanosine 3'-diphosphate 5'-triphosphate. ATP + GTP <=> AMP + Guanosine 3'-diphosphate 5'-triphosphate (R00429, EC 2.7.6.5). Catalysed by GTP pyrophosphokinase: relA (AB182_04500); GTP diphosphokinase / guanosine-3',5'-bis(diphosphate) 3'-diphosphatase: AB182_25870.
* Guanosine 3'-diphosphate 5'-triphosphate <=> Guanosine 3',5'-bis(diphosphate). Guanosine 3'-diphosphate 5'-triphosphate + H2O <=> Guanosine 3',5'-bis(diphosphate) + Orthophosphate (R03409, EC 3.6.1.11, 3.6.1.40). Catalysed by exopolyphosphatase / guanosine-5'-triphosphate,3'-diphosphate pyrophosphatase: AB182_06050, AB182_24275.
* Guanosine 3',5'-bis(diphosphate) <=> GDP. Guanosine 3',5'-bis(diphosphate) + H2O <=> GDP + Diphosphate (R00336, EC 3.1.7.2). Catalysed by GTP diphosphokinase / guanosine-3',5'-bis(diphosphate) 3'-diphosphatase: AB182_25870.
* GTP => 3',5'-Cyclic GMP. GTP <=> 3',5'-Cyclic GMP + Diphosphate (R00434, EC 4.6.1.1). Catalysed by adenylate cyclase, class 1: cyaA.
* GTP => dGTP. GTP + Formate <=> dGTP + CO2 + H2O (R11633, EC 1.1.98.6). Catalysed by ribonucleoside-triphosphate reductase (formate): AB182_22435.
* ITP => IDP. ITP + H2O <=> IDP + Orthophosphate (R00719, EC 3.6.1.73). Catalysed by inosine/xanthosine triphosphatase: yjjX (AB182_21770).
* IDP <=> ITP. ATP + IDP <=> ADP + ITP (R00722, EC 2.7.4.6). Catalysed by nucleoside-diphosphate kinase: AB182_05935.
* ITP => IMP. ITP + H2O <=> IMP + Diphosphate (R00720, EC 3.6.1.66). Catalysed by XTP/dITP diphosphohydrolase: AB182_03565; nucleoside triphosphate diphosphatase: mazG.
* ADP-ribose => D-Ribose 5-phosphate. ADP-ribose + H2O <=> AMP + D-Ribose 5-phosphate (R01054, EC 3.6.1.13, 3.6.1.-). Catalysed by ADP-ribose diphosphatase: nudF (AB182_29205); ADP compounds hydrolase: nudE (AB182_27420).
* alpha-D-Ribose 1-phosphate <=> D-Ribose 5-phosphate (R01057, EC 5.4.2.2, 5.4.2.7). Catalysed by phosphoglucomutase: AB182_17710; phosphopentomutase: AB182_21825.
* XTP => Xanthosine 5'-phosphate. XTP + H2O <=> Xanthosine 5'-phosphate + Diphosphate (R02720, EC 3.6.1.66). Catalysed by XTP/dITP diphosphohydrolase: AB182_03565.
* dIDP <=> dITP. ATP + dIDP <=> ADP + dITP (R03530, EC 2.7.4.6). Catalysed by nucleoside-diphosphate kinase: AB182_05935.
* dITP => 2'-Deoxyinosine 5'-phosphate. dITP + H2O <=> 2'-Deoxyinosine 5'-phosphate + Diphosphate (R03531, EC 3.6.1.66). Catalysed by XTP/dITP diphosphohydrolase: AB182_03565.
* 2',3'-Cyclic AMP => 3'-AMP. 2',3'-Cyclic AMP + H2O <=> 3'-AMP (R03537, EC 3.1.4.16). Catalysed by 2',3'-cyclic-nucleotide 2'-phosphodiesterase / 3'-nucleotidase: cpdB (AB182_22655).
* 3'-AMP => Adenosine. 3'-AMP + H2O <=> Adenosine + Orthophosphate (R01562, EC 3.1.3.6). Catalysed by 2',3'-cyclic-nucleotide 2'-phosphodiesterase / 3'-nucleotidase: cpdB; 5'/3'-nucleotidase: surE.
* 2',3'-Cyclic GMP => Guanosine 3'-phosphate. 2',3'-Cyclic GMP + H2O <=> Guanosine 3'-phosphate (R05135, EC 3.1.4.16). Catalysed by 2',3'-cyclic-nucleotide 2'-phosphodiesterase / 3'-nucleotidase: cpdB.
* Guanosine 3'-phosphate => Guanosine. Guanosine 3'-phosphate + H2O <=> Guanosine + Orthophosphate (R02148, EC 3.1.3.6). Catalysed by 2',3'-cyclic-nucleotide 2'-phosphodiesterase / 3'-nucleotidase: cpdB; 5'/3'-nucleotidase: surE.
* Sulfate => Adenylyl sulfate. ATP + Sulfate <=> Diphosphate + Adenylyl sulfate (R00529, EC 2.7.7.4). Catalysed by sulfate adenylyltransferase subunit 1: cysN (AB182_04590); sulfate adenylyltransferase subunit 2: AB182_04585.
* Adenylyl sulfate => 3'-Phosphoadenylyl sulfate. ATP + Adenylyl sulfate <=> ADP + 3'-Phosphoadenylyl sulfate (R00509, EC 2.7.1.25). Catalysed by adenylylsulfate kinase: AB182_04595.

## Compounds on the reference map, across all species
ATP; ADP; CO2; Ammonia; AMP; GDP; Glycine; DNA; GTP; RNA; Glyoxylate; 3'-Phosphoadenylyl sulfate; Adenosine 3',5'-bisphosphate; Sulfate; L-Glutamine; ITP; Urea; IDP; D-Ribose 5-phosphate; 5-Phospho-alpha-D-ribose 1-diphosphate; IMP; dATP; GMP; Adenine; Carbamoyl phosphate; dADP; Oxalate; Adenosine; Adenylyl sulfate; Guanine; Hypoxanthine; dGTP; HCO3-; Inosine; ADP-ribose; Deoxyguanosine; dAMP; dGDP; dGMP; Urate; Xanthine; Guanosine; Allantoate; Deoxyadenosine; 3',5'-Cyclic AMP; (S)-Ureidoglycolate; alpha-D-Ribose 1-phosphate; Xanthosine 5'-phosphate; XTP; Oxalureate; 3',5'-Cyclic GMP; Guanosine 3',5'-bis(diphosphate); P1,P4-Bis(5'-adenosyl)tetraphosphate; P1,P4-Bis(5'-guanosyl) tetraphosphate; dIDP; dITP; 3'-AMP; Oxamate; Xanthosine; (S)-Ureidoglycine; (R)(-)-Allantoin; (S)-Allantoin; 2',3'-Cyclic AMP; N-Formiminoglycine; 5-Phosphoribosylamine; Aminoimidazole ribotide; Adenosine tetraphosphate; Inosine 5'-tetraphosphate; N6-(1,2-Dicarboxyethyl)-AMP; 5'-Phosphoribosylglycinamide; 5-Amino-4-imidazolecarboxyamide; 5'-Phosphoribosyl-N-formylglycinamide; P1,P4-Bis(5'-xanthosyl) tetraphosphate; Guanosine 3'-diphosphate 5'-triphosphate; 2-(Formamido)-N1-(5'-phosphoribosyl)acetamidine; 1-(5'-Phosphoribosyl)-5-amino-4-imidazolecarboxamide; 1-(5'-Phosphoribosyl)-5-formamido-4-imidazolecarboxamide; 1-(5-Phospho-D-ribosyl)-5-amino-4-imidazolecarboxylate; 1-(5'-Phosphoribosyl)-5-amino-4-(N-succinocarboxamide)-imidazole; 5-Aminoimidazole; Deoxyinosine; Urate-3-ribonucleoside; 5-Ureido-4-imidazole carboxylate; 5-Amino-4-imidazole carboxylate; Acetyl adenylate; Guanosine 3'-phosphate; 2',3'-Cyclic GMP; Imidazolone; 2'-Deoxyinosine 5'-phosphate; P1,P3-Bis(5'-adenosyl) triphosphate; 5'-Benzoylphosphoadenosine; 5'-Butyrylphosphoinosine; 5-Hydroxyisourate; 5-Hydroxy-2-oxo-4-ureido-2,5-dihydro-1H-imidazole-5-carboxylate; 5-Carboxyamino-1-(5-phospho-D-ribosyl)imidazole; N6-Succino-2-amino-2'-deoxyadenylate; dZMP; dZDP; dZTP; 8-Hydroxyadenine; 2,8-Dihydroxyadenine

This pathway is Purine metabolism - Phytobacter ursingii.
KEGG pathway kin00230
Class: Metabolism > Nucleotide metabolism

## Modules complete in this genome
* De novo purine biosynthesis, PRPP + glutamine => IMP (M00048)
* Adenine ribonucleotide biosynthesis, IMP => ADP,ATP (M00049)
* Guanine ribonucleotide biosynthesis, IMP => GDP,GTP (M00050)
* Deoxyribonucleotide biosynthesis, ADP/GDP/CDP/UDP => dATP/dGTP/dCTP/dUTP (M00053)
* PRPP biosynthesis, ribose-5P => PRPP (M00005)

## Related pathways
* Pentose phosphate pathway; Arginine biosynthesis; Alanine, aspartate and glutamate metabolism; Glycine, serine and threonine metabolism; Histidine metabolism; Glyoxylate and dicarboxylate metabolism; Thiamine metabolism; Riboflavin metabolism; Folate biosynthesis
